L-methionine biosynthesis via de novo pathway in Thomasclavelia cocleata

Class: Amino-acid biosynthesis. Proteins placed by automatic annotation (unreviewed entries).

Sub-pathway: L-homoserine from L-aspartate
Step 1 of 3: aspartate kinase (EC 2.7.2.4). Genes: SAMN04489758_14221 (A0A1I0H5C9), SAMN04489758_1602 (A0A1I0HSI4), SAMN04489758_1693 (A0A1I0HZT4)
  L-aspartate + ATP = 4-phospho-L-aspartate + ADP [RHEA:23776]
Step 2 of 3: aspartate-semialdehyde dehydrogenase (EC 1.2.1.11). Genes: asd (SAMN04489758_1692, A0A1I0HZ00)
  L-aspartate 4-semialdehyde + phosphate + NADP(+) = 4-phospho-L-aspartate + NADPH + H(+) [RHEA:24284]
Step 3 of 3: homoserine dehydrogenase (EC 1.1.1.3). Genes: SAMN04489758_1694 (A0A1I0HZ31)
  L-homoserine + NADP(+) = L-aspartate 4-semialdehyde + NADPH + H(+) [RHEA:15761]

Sub-pathway: L-methionine from L-homocysteine (MetH route)
Step 1 of 1: methionine synthase (EC 2.1.1.13). Genes: SAMN04489758_1182 (A0A1I0FCL5)
  (6S)-5-methyl-5,6,7,8-tetrahydrofolate + L-homocysteine = (6S)-5,6,7,8-tetrahydrofolate + L-methionine [RHEA:11172]

Sub-pathway: O-acetyl-L-homoserine from L-homoserine
Step 1 of 1: homoserine O-acetyltransferase (EC 2.3.1.31). Genes: metAA (SAMN04489758_103165, A0A1I0CQ50)
  L-homoserine + acetyl-CoA = O-acetyl-L-homoserine + CoA [RHEA:13701]
